Organism: Mucilaginibacter hurinus. Proteins placed by automatic annotation (unreviewed entries).

Sub-pathway: protoheme from protoporphyrin-IX
Step 1 of 1: protoporphyrin ferrochelatase (EC 4.98.1.1); coproporphyrin ferrochelatase (EC 4.99.1.9). Genes: hemH (DJ568_06370, A0A367GPX9)
  heme b + 2 H(+) = protoporphyrin IX + Fe(2+) [RHEA:22584]
  Fe-coproporphyrin III + 2 H(+) = coproporphyrin III + Fe(2+) [RHEA:49572]

Pathway: protoheme biosynthesis (porphyrin-containing compound metabolism) in Mucilaginibacter hurinus.
